Aldh1a3
Organism: Mus musculus (translated from human by orthology)
Identifier: Q9JHW9
Protein name: Retinaldehyde dehydrogenase 3

Regulation collected from pathway and interaction resources:
Ar (Androgen receptor) induces transcription of Aldh1a3 [HTRIdb, TRRUST, DoRothEA confidence D; PMID 17526768, 20610535]
Ctcf (Transcriptional repressor CTCF) represses transcription of Aldh1a3 [ORegAnno, PAZAR, DoRothEA confidence A; PMID 22951020]
Transcription factors without a cited paper, each regulates transcription of Aldh1a3: Tp53 [PAZAR, RegNetwork, TRED, DoRothEA confidence A]